L-arginine biosynthesis in Parafilimonas terrae

Class: Amino-acid biosynthesis. Proteins placed by automatic annotation (unreviewed entries).

Sub-pathway: N(2)-acetyl-L-ornithine from L-glutamate
Step 2 of 4: acetylglutamate kinase (EC 2.7.2.8). Genes: argB (SAMN05444277_101866, A0A1I5SNU7)
  N-acetyl-L-glutamate + ATP = N-acetyl-L-glutamyl 5-phosphate + ADP [RHEA:14629]
Step 3 of 4: N-acetyl-gamma-glutamyl-phosphate reductase (EC 1.2.1.38). Genes: argC (SAMN05444277_101862, A0A1I5SPY0)
  N-acetyl-L-glutamate 5-semialdehyde + phosphate + NADP(+) = N-acetyl-L-glutamyl 5-phosphate + NADPH + H(+) [RHEA:21588]

Sub-pathway: carbamoyl phosphate from bicarbonate
Step 1 of 1: carbamoyl-phosphate synthase (glutamine-hydrolyzing) (EC 6.3.5.5). Genes: carA (SAMN05444277_10751, A0A1I5WWD7)
  hydrogencarbonate + L-glutamine + 2 ATP + H2O = carbamoyl phosphate + L-glutamate + 2 ADP + phosphate + 2 H(+) [RHEA:18633]
  L-glutamine + H2O = L-glutamate + NH4(+) [RHEA:15889]

Sub-pathway: L-arginine from L-ornithine and carbamoyl phosphate
Step 3 of 3: argininosuccinate lyase (EC 4.3.2.1). Genes: argH (SAMN05444277_101868, A0A1I5SNZ9)
  2-(N(omega)-L-arginino)succinate = fumarate + L-arginine [RHEA:24020]

Not placed at a step:
Member: N-succinylornithine carbamoyltransferase (EC 2.1.3.11). Genes: argF' (SAMN05444277_101865, A0A1I5SP04)
  N(2)-succinyl-L-ornithine + carbamoyl phosphate = N(2)-succinyl-L-citrulline + phosphate + H(+) [RHEA:25884]
Other members. Genes: SAMN05444277_101860 (A0A1I5SNJ0)
